Pathway: Fructose and mannose metabolism - Fusarium falciforme
KEGG pathway ffc00051
Organism: Fusarium falciforme (Eukaryotes > Fungi > Ascomycetes > Sordariomycetes)
Derived from the reference map by orthology, which does not show that the pathway is active here.
Class: Metabolism > Carbohydrate metabolism

GDP-Man biosynthesis, Man => GDP-Man (module M01015, complete in this genome)
1) D-Mannose => D-Mannose 6-phosphate. ATP + D-Mannose <=> ADP + D-Mannose 6-phosphate (R01326, EC 2.7.1.1). Catalysed by hexokinase: NCS54_00100900, NCS54_00388900, NCS54_00394900.
2) D-Mannose 6-phosphate <=> D-Mannose 1-phosphate (R01818, EC 5.4.2.8). Catalysed by phosphomannomutase: NCS54_00555300.
3) D-Mannose 1-phosphate => GDP-mannose. GTP + D-Mannose 1-phosphate <=> Diphosphate + GDP-mannose (R00885, EC 2.7.7.13). Catalysed by mannose-1-phosphate guanylyltransferase: NCS54_00313900, NCS54_00394800.

Further reactions
* D-Fructose 6-phosphate <=> D-Mannose 6-phosphate. D-Mannose 6-phosphate <=> D-Fructose 6-phosphate (R00772, EC 5.3.1.8). Catalysed by mannose-6-phosphate isomerase: NCS54_00315600, NCS54_01078000.
* D-Fructose => D-Fructose 6-phosphate. ATP + D-Fructose <=> ADP + D-Fructose 6-phosphate (R00760, EC 2.7.1.1). Catalysed by hexokinase: NCS54_00100900, NCS54_00388900, NCS54_00394900.
* D-Fructose 6-phosphate => D-Fructose 1,6-bisphosphate. ATP + D-Fructose 6-phosphate <=> ADP + D-Fructose 1,6-bisphosphate (R00756, EC 2.7.1.11). Catalysed by 6-phosphofructokinase 1: NCS54_00290800.
* D-Fructose 1,6-bisphosphate => D-Fructose 6-phosphate. D-Fructose 1,6-bisphosphate + H2O <=> D-Fructose 6-phosphate + Orthophosphate (R00762, EC 3.1.3.11). Catalysed by fructose-1,6-bisphosphatase I: NCS54_00302500.
* D-Fructose 1,6-bisphosphate <=> D-Glyceraldehyde 3-phosphate. D-Fructose 1,6-bisphosphate <=> Glycerone phosphate + D-Glyceraldehyde 3-phosphate (R01068, EC 4.1.2.13). Catalysed by fructose-bisphosphate aldolase, class II: NCS54_00790900, NCS54_01217200, NCS54_01251600, NCS54_01409500.
* D-Glyceraldehyde 3-phosphate <=> Glycerone phosphate (R01015, EC 5.3.1.1). Catalysed by triosephosphate isomerase (TIM): NCS54_00221200, NCS54_00594600.
* D-Fructose 6-phosphate => beta-D-Fructose 2,6-bisphosphate. ATP + D-Fructose 6-phosphate <=> ADP + beta-D-Fructose 2,6-bisphosphate (R13202, EC 2.7.1.105). Catalysed by 6-phosphofructo-2-kinase: NCS54_00038800.
* beta-D-Fructose 2,6-bisphosphate => D-Fructose 6-phosphate. beta-D-Fructose 2,6-bisphosphate + H2O <=> D-Fructose 6-phosphate + Orthophosphate (R00763, EC 3.1.3.46). Catalysed by 6-phosphofructo-2-kinase / fructose-2,6-biphosphatase 2: NCS54_01060700; 6-phosphofructo-2-kinase / fructose-2,6-biphosphatase 4: NCS54_01142700.
* D-Fructose => D-Fructose 1-phosphate. ATP + D-Fructose <=> ADP + D-Fructose 1-phosphate (R00866, EC 2.7.1.3). Catalysed by ketohexokinase: NCS54_01134700.
* D-Fructose 1-phosphate <=> Glycerone phosphate + D-Glyceraldehyde (R02568, EC 4.1.2.13). Catalysed by fructose-bisphosphate aldolase, class II: NCS54_00790900, NCS54_01217200, NCS54_01251600, NCS54_01409500.
* D-Glyceraldehyde => D-Glyceraldehyde 3-phosphate. ATP + D-Glyceraldehyde <=> ADP + D-Glyceraldehyde 3-phosphate (R01059, EC 2.7.1.28). Catalysed by triose/dihydroxyacetone kinase / FAD-AMP lyase (cyclizing): NCS54_00864000, NCS54_01150900, NCS54_01503900.
* 1,4-beta-D-Mannan => D-Mannose. 1,4-beta-D-Mannan + (n-1) H2O <=> n D-Mannose (R01332, EC 3.2.1.78). Catalysed by mannan endo-1,4-beta-mannosidase: NCS54_00192200, NCS54_00473700, NCS54_00476300, NCS54_00979000.
* L-Rhamnofuranose => L-Rhamnono-1,4-lactone. L-Rhamnofuranose + NAD+ <=> L-Rhamnono-1,4-lactone + NADH + H+ (R03942, EC 1.1.1.173). Catalysed by L-rhamnose 1-dehydrogenase: NCS54_00676000.
* L-Rhamnono-1,4-lactone => L-Rhamnonate. L-Rhamnono-1,4-lactone + H2O <=> L-Rhamnonate (R03772, EC 3.1.1.65). Catalysed by L-rhamnono-1,4-lactonase: NCS54_00707300.
* L-Rhamnonate => 2-Dehydro-3-deoxy-L-rhamnonate. L-Rhamnonate <=> 2-Dehydro-3-deoxy-L-rhamnonate + H2O (R03774, EC 4.2.1.90). Catalysed by L-rhamnonate dehydratase: NCS54_00676100.
* 2-Dehydro-3-deoxy-L-rhamnonate => (S)-Lactaldehyde. 2-Dehydro-3-deoxy-L-rhamnonate <=> (S)-Lactaldehyde + Pyruvate (R02261, EC 4.1.2.53). Catalysed by 2-keto-3-deoxy-L-rhamnonate aldolase: NCS54_00716900, NCS54_01504200.
* ADP-mannose => D-Mannose 1-phosphate. ADP-mannose + H2O <=> AMP + D-Mannose 1-phosphate (R02677, EC 3.6.1.21). Catalysed by ADP-sugar diphosphatase: NCS54_00745800.
* D-Sorbitol <=> D-Fructose. D-Sorbitol + NAD+ <=> D-Fructose + NADH + H+ (R00875, EC 1.1.1.14). Catalysed by L-iditol 2-dehydrogenase: NCS54_00276300, NCS54_00441200, NCS54_01294600.
* D-Allose 6-phosphate <=> D-Allulose 6-phosphate (R09030, EC 5.3.1.6). Catalysed by ribose 5-phosphate isomerase B: NCS54_00863900.
* L-Sorbose => D-Sorbitol. D-Sorbitol + NADP+ <=> L-Sorbose + NADPH + H+ (R07346, EC 1.1.1.289). Catalysed by sorbose reductase: NCS54_00677600, NCS54_00763900, NCS54_00868600, NCS54_00873000, NCS54_01155000, NCS54_01207200, NCS54_01222000.
* L-Rhamnose => L-Rhamnono-1,4-lactone. L-Rhamnose + NADP+ <=> L-Rhamnono-1,4-lactone + NADPH + H+ (R10788, EC 1.1.1.377, 1.1.1.378). Catalysed by L-rhamnose 1-dehydrogenase: NCS54_00676000.
* L-Rhamnose => L-Rhamnono-1,4-lactone. L-Rhamnose + NAD+ <=> L-Rhamnono-1,4-lactone + NADH + H+ (R10995, EC 1.1.1.378). Catalysed by L-rhamnose 1-dehydrogenase: NCS54_00676000.
* D-Mannitol 1-phosphate <=> D-Fructose 6-phosphate. D-Mannitol 1-phosphate + NAD+ <=> D-Fructose 6-phosphate + NADH + H+ (R00758, EC 1.1.1.17). Catalysed by mannitol-1-phosphate 5-dehydrogenase: NCS54_01187200, NCS54_01492200.
* Mannitol <=> D-Fructose. Mannitol + NAD+ <=> D-Fructose + NADH + H+ (R00868, EC 1.1.1.67). Catalysed by mannitol 2-dehydrogenase: NCS54_00765100.

Modules complete in this genome
* GDP-Man biosynthesis, Man => GDP-Man (M01015)
* GDP-Man biosynthesis, Fru-6P => GDP-Man (M01000)
